Cyanoamino acid metabolism in Candidatus Lachnocurva vaginae
Subsystem of 699240.12 (emmamglass/PATHGENN), a genome-scale metabolic model of Candidatus Lachnocurva vaginae. It holds 3 reactions and 1 gene.
The model file names no subsystems; reactions are grouped by the subsystem or pathway that their identifiers have in BiGG, VMH, KEGG or MetaCyc, so a group may be only a fragment of its pathway.
The model names genes by KEGG entries, such as now:GBF35_11770. These are probably homologs, not this organism's own genes.

reaction | equation | compartment | EC | gene rule | PMID
rxn15343_c: (R)-Prunasin beta-D-glucohydrolase | H2O + (R)-Prunasin ⇌ Mandelonitrile + ALPHA-D-GLUCOSE | cytosol | 3.2.1.118 | now:GBF35_11770 | -
rxn15387_c: amygdalin beta-glucosidase | (R)-Prunasin + ALPHA-D-GLUCOSE ⇌ (R)-Amygdalin + H2O | cytosol | 3.2.1.117 | now:GBF35_11770 | -
rxn40387_c | UDP-glucose + (R)-Prunasin ⇌ UDP + (R)-Amygdalin | cytosol | - | - | -